TBC1D4
Organism: Homo sapiens
Evidence: text mining, prediction, high-throughput screens or automatic expansion of pathway diagrams; not curated as such by hand
Identifier: O60343
Protein name: TBC1 domain family member 4

Text-mined or predicted regulation:
1. INS (Insulin) acts on TBC1D4 [REACH, RLIMS-P, Sparser; PMID 19648646, 20526383, 21195350, 22851577, 23752133, 23801578, 25214523, 25501433, 25999533, 26420907, 26465605, 27304505, 27473212, 27695421, 27797909, 27966646, 28425109, 28487439, 28529499, 29204135, 29484855, 29662023, 30179516, 30406963, 30429793, 31680948, 31684154, 31987858, 32444657]
2. GHRL (Appetite-regulating hormone) acts on TBC1D4 [REACH; PMID 21029370]
3. IGF1 (Insulin-like growth factor 1) acts on TBC1D4 [RLIMS-P; PMID 17617058]
4. PRKCB (Protein kinase C beta type) acts on TBC1D4 [NetworKIN; PMID 17570479]
5. RPS6KA3 (Ribosomal protein S6 kinase alpha-3) acts on TBC1D4 [NetworKIN; PMID 17570479]
6. RUNX1 (Runt-related transcription factor 1) regulates transcription of TBC1D4 [PAZAR, DoRothEA confidence D; PMID 20019798]
7. Transcription factors without a cited paper, each regulates transcription of TBC1D4: ARID3A, BATF, CREM, CXXC4, ETV4, FOXA2, FOXO1, GATA6, GTF2B, HHEX, JUNB, MAFB, MEF2A, MEF2C, MYBL2, NFIC, NR2F6, PAX8, PRDM1, RELB, RUNX3, RXRA, SOX13, TBX21, TCF7, TERF1, ZNF165, ZNF175, ZNF24, ZNF384 [ReMap, DoRothEA confidence D]; BCL11A, SPIB [HOCOMOCO, ReMap, DoRothEA confidence C]; CEBPA [PAZAR, ReMap, DoRothEA confidence B]; CTCF, E2F4, ETS1, FOS, FOXA1, GATA2, GATA3, HNF4A, SOX2, STAT1, TAL1, TFAP2C, ZNF263 [PAZAR, DoRothEA confidence D]; SPI1 [HOCOMOCO, PAZAR, DoRothEA confidence C]
8. Phosphorylation at Ser318 by INS [REACH, Sparser; PMID 20526383, 25214523, 26465605, 27695421, 31684154]; AKT2 [NCI-PID, Reactome; PMID 12637568]
9. Phosphorylation at Ser341 by INS [REACH, RLIMS-P, Sparser; PMID 19648646, 22851577]; AKT2 [Reactome]
10. Phosphorylation at Ser570 by AKT2 [NCI-PID, Reactome; PMID 12637568]; INS [REACH; PMID 20526383]
11. Phosphorylation at Ser588 by INS [REACH, Sparser; PMID 20526383, 23801578, 25501433, 27695421, 28529499, 29484855, 30429793, 31684154]; AKT2 [NCI-PID, Reactome; PMID 12637568]; PRKCB [KEA; PMID 17570479]; RPS6KA3 [KEA; PMID 17570479]
12. Phosphorylation at Ser597 by INS [REACH; PMID 32444657]
13. Phosphorylation at Thr642 by INS [REACH, Sparser; PMID 19648646, 20526383, 21195350, 23801578, 25501433, 25999533, 26420907, 26465605, 27304505, 27473212, 27797909, 27966646, 28425109, 28487439, 29204135, 29484855, 30179516, 30406963, 31680948, 31684154, 31987858]; AKT2 [NCI-PID, Reactome, Sparser; PMID 12637568, 25280670, 33613155]; TBC1D4 [REACH; PMID 24101676]; GHRL [REACH; PMID 21029370]
14. Phosphorylation at Ser666 by INS [REACH, Sparser; PMID 23801578]; IGF1 [RLIMS-P; PMID 17617058]
15. Phosphorylation at Ser704 by INS [REACH, Sparser; PMID 23752133, 27797909, 28487439, 29662023]
16. Phosphorylation at Ser751 by INS [REACH, Sparser; PMID 30429793, 31684154]; AKT2 [Reactome]
17. Phosphorylation at Thr752 by AKT1 [NCI-PID; PMID 11994271, 12637568, 15616009]; AKT2 [NCI-PID; PMID 12637568]; INS [REACH; PMID 20526383]